Gluconeogenesis in Paenacidovorax monticola KACC 19171

Genome GCF_014489595.1 (Betaproteobacteria); 4 of 6 orthologous groups present.

- PpsA, Phosphoenolpyruvate synthase/pyruvate phosphate dikinase (COG0574; EC 2.7.9.1;EC 2.7.9.2): H9L24_RS08025 (WP_187737698.1, 796 aa)
- PckG, Phosphoenolpyruvate carboxykinase, GTP-dependent (COG1274; EC 4.1.1.32): H9L24_RS15055 (WP_187735338.1, 623 aa)
- Fbp, Fructose-1,6-bisphosphatase (COG0158; EC 3.1.3.11): H9L24_RS02415 (WP_187736837.1, 335 aa)
- SuhB, Archaeal fructose-1,6-bisphosphatase (COG0483; EC 3.1.3.11): H9L24_RS21735 (WP_187736368.1, 304 aa)
Not found in this genome: PckA (COG1866), FbpC (COG3855)
